EMBL GEMs Desulfocapsa sulfexigens DSM 10523: Nucleotide Salvage Pathway
Organism: Desulfocapsa sulfexigens DSM 10523
80 reactions and 50 genes.
The model file names no subsystems; reactions are grouped by the subsystem or pathway that their identifiers have in BiGG, VMH, KEGG or MetaCyc, so a group may be only a fragment of its pathway.

1. Adenylate kinase, EC 2.7.4.3
   AMP + ATP <=> 2 ADP  (cytosol)
   Genes: WP_015404963.1

2. Adentylate kinase (GTP), EC 2.7.4.4
   AMP + GTP <=> ADP + GDP  (cytosol)
   Genes: WP_015404362.1 or WP_015404963.1

3. Adenylate cyclase, EC 4.6.1.1
   ATP => CAMP + Diphosphate  (cytosol)
   Genes: WP_015403012.1 or WP_015403388.1 or WP_015404763.1

4. 3',5'-cyclic-nucleotide phosphodiesterase, EC 3.1.4.53
   CAMP + H2O => AMP + H+  (cytosol)
   Genes: WP_015404903.1

5. ATP amine hydrolysis (spontaneous), EC 3.5.4.18
   ATP + H+ + H2O => ITP + Ammonium  (cytosol)
   Genes: none (spontaneous)

6. Adentylate kinase (ITP)
   AMP + ITP <=> ADP + IDP  (cytosol)
   Genes: WP_015404963.1

7. Nucleoside-triphosphatase (ITP), EC 3.6.1.5
   H2O + ITP => H+ + IDP + Phosphate  (cytosol)
   Genes: WP_015403668.1

8. Nucleoside triphosphate pyrophosphorylase (itp), EC 3.6.1.8
   H2O + ITP => H+ + IMP + Diphosphate  (cytosol)
   Genes: WP_015405022.1

9. Cytosine deaminase, EC 3.5.4.1
   Cytosine + H+ + H2O => Ammonium + Uracil  (cytosol)
   Genes: WP_015405535.1

10. Dihydrouracil dehydrogenase (NAD), EC 1.3.1.1
   5,6-dihydrouracil + NAD+ <=> H+ + NADH + Uracil  (cytosol)

11. Uracil phosphoribosyltransferase, EC 2.4.2.9
   5-Phospho-alpha-D-ribose 1-diphosphate + Uracil => Diphosphate + UMP  (cytosol)
   Genes: WP_015405138.1 or WP_015405526.1 or WP_015405527.1

12. 5'-nucleotidase (UMP), EC 3.1.3.5
   H2O + UMP => Phosphate + Uridine  (cytosol)
   Genes: WP_015403927.1

13. UMP kinase, EC 2.7.4.4
   ATP + UMP <=> ADP + UDP  (cytosol)
   Genes: WP_015403343.1 or WP_015404312.1

14. Cytidylate kinase (CMP), EC 2.7.4.25
   ATP + CMP <=> ADP + CDP  (cytosol)
   Genes: WP_015403343.1

15. Nucleoside-diphosphate kinase (ATP:CDP), EC 2.7.4.6
   ATP + CDP <=> ADP + CTP  (cytosol)
   Genes: WP_015404963.1

16. Nucleoside-triphosphatase (CTP), EC 3.6.1.5
   CTP + H2O => CDP + H+ + Phosphate  (cytosol)
   Genes: WP_015403668.1

17. Pyruvate kinase(4), EC 2.7.1.40
   CDP + H+ + Phosphoenolpyruvate => CTP + Pyruvate  (cytosol)
   Genes: WP_015402588.1

18. Nucleoside triphosphate pyrophosphorylase (ctp), EC 3.6.1.8
   CTP + H2O => CMP + H+ + Diphosphate  (cytosol)
   Genes: WP_015405022.1

19. Ribonucleoside-diphosphate reductase (CDP), EC 1.17.4.1
   CDP + Reduced thioredoxin => DCDP + H2O + Oxidized thioredoxin  (cytosol)
   Genes: WP_015403910.1 or WP_015405633.1

20. Cytidylate kinase (dCMP), EC 2.7.4.25
   ATP + DCMP <=> ADP + DCDP  (cytosol)
   Genes: WP_015403343.1

21. Nucleoside-diphosphate kinase (ATP:dCDP), EC 2.7.4.6
   ATP + DCDP <=> ADP + DCTP  (cytosol)
   Genes: WP_015404963.1

22. Nucleoside triphosphate pyrophosphorylase (dctp), EC 3.6.1.65
   DCTP + H2O => DCMP + H+ + Diphosphate  (cytosol)
   Genes: WP_015405022.1

23. 5'-nucleotidase (dCMP), EC 3.1.3.89
   DCMP + H2O => Deoxycytidine + Phosphate  (cytosol)
   Genes: WP_015403927.1

24. Diguanylate cyclase
   2 GTP => 2 Diphosphate + Cyclic diguanosine monophosphate  (cytosol)
   Genes: WP_015402385.1 or WP_015402480.1 or WP_015402591.1 or WP_015402811.1 or WP_015403002.1 or WP_015403820.1 or WP_015403838.1 or WP_015404101.1 or WP_015404339.1 or WP_015404755.1 or WP_015405105.1 or WP_015405458.1 or WP_083907223.1

25. GTP amine hydrolysis (spontaneous)
   GTP + H+ + H2O => Ammonium + XTP  (cytosol)
   Genes: none (spontaneous)

26. Nucleoside triphosphate pyrophosphorylase (xtp), EC 3.6.1.66
   H2O + XTP => H+ + Diphosphate + Xanthosine 5'-phosphate  (cytosol)
   Genes: WP_015403361.1

27. 5'-nucleotidase (XMP), EC 3.1.3.5
   H2O + Xanthosine 5'-phosphate => Phosphate + Xanthosine  (cytosol)
   Genes: WP_015403927.1

28. Linear diguanylate phosphodiesterase
   H2O + 5-Phosphoguanylyl(3->5)guanosine => 2 GMP + H+  (cytosol)

29. Guanylate kinase (GMP:ATP), EC 2.7.4.8
   ATP + GMP <=> ADP + GDP  (cytosol)
   Genes: WP_015404362.1

30. 5'-nucleotidase (GMP), EC 3.1.3.5
   GMP + H2O => Guanosine + Phosphate  (cytosol)
   Genes: WP_015403927.1

31. Purine-nucleoside phosphorylase (Guanosine), EC 2.4.2.15
   Guanosine + Phosphate <=> Guanine + Alpha-D-Ribose 1-phosphate  (cytosol)
   Genes: WP_015402311.1

32. Guanine deaminase, EC 3.5.4.3
   Guanine + H+ + H2O => Ammonium + Xanthine  (cytosol)
   Genes: WP_015403571.1 or WP_083907306.1

33. Xanthine dehydrogenase, EC 1.17.1.4
   H2O + NAD+ + Xanthine => H+ + NADH + Urate  (cytosol)
   Genes: WP_015403555.1 or WP_015403578.1 or (WP_015403568.1 and WP_015403569.1 and WP_015403570.1)

34. Xanthine phosphoribosyltransferase, EC 2.4.2.8
   5-Phospho-alpha-D-ribose 1-diphosphate + Xanthine => Diphosphate + Xanthosine 5'-phosphate  (cytosol)
   Genes: WP_015403600.1 or WP_015404003.1

35. Guanine phosphoribosyltransferase, EC 2.4.2.8
   Guanine + 5-Phospho-alpha-D-ribose 1-diphosphate => GMP + Diphosphate  (cytosol)
   Genes: WP_015403600.1 or WP_015404003.1

36. Purine-nucleoside phosphorylase (Deoxyguanosine), EC 2.4.2.4
   Deoxyguanosine + Phosphate <=> 2-Deoxy-D-ribose 1-phosphate + Guanine  (cytosol)
   Genes: WP_015402311.1

37. Purine-nucleoside phosphorylase (Deoxyadenosine), EC 2.4.2.1
   Deoxyadenosine + Phosphate <=> 2-Deoxy-D-ribose 1-phosphate + Adenine  (cytosol)
   Genes: WP_015402311.1

38. Adenine deaminase, EC 3.5.4.2
   Adenine + H+ + H2O => Hypoxanthine + Ammonium  (cytosol)
   Genes: WP_015404804.1

39. Hypoxanthine dehydrogenase, EC 1.17.1.4
   H2O + Hypoxanthine + NAD+ => H+ + NADH + Xanthine  (cytosol)
   Genes: WP_015403555.1 or WP_015403578.1 or (WP_015403568.1 and WP_015403569.1 and WP_015403570.1)

40. Hypoxanthine phosphoribosyltransferase (Hypoxanthine), EC 2.4.2.8
   Hypoxanthine + 5-Phospho-alpha-D-ribose 1-diphosphate => IMP + Diphosphate  (cytosol)
   Genes: WP_015403600.1 or WP_015404003.1

41. Purine-nucleoside phosphorylase (Inosine), EC 2.4.2.15
   Inosine + Phosphate <=> Hypoxanthine + Alpha-D-Ribose 1-phosphate  (cytosol)
   Genes: WP_015402311.1

42. Purine-nucleoside phosphorylase (Adenosine), EC 2.4.2.1
   Adenosine + Phosphate <=> Adenine + Alpha-D-Ribose 1-phosphate  (cytosol)
   Genes: WP_015402311.1

43. Adenine phosphoribosyltransferase, EC 2.4.2.8
   Adenine + 5-Phospho-alpha-D-ribose 1-diphosphate => AMP + Diphosphate  (cytosol)
   Genes: WP_015404003.1

44. Nucleoside-diphosphate kinase (ATP:GDP), EC 2.7.4.6
   ATP + GDP <=> ADP + GTP  (cytosol)
   Genes: WP_015404963.1

45. Nucleoside-diphosphate kinase (ATP:UDP), EC 2.7.4.6
   ATP + UDP <=> ADP + UTP  (cytosol)
   Genes: WP_015404963.1

46. Nucleoside triphosphate pyrophosphorylase (utp), EC 3.6.1.8
   H2O + UTP => H+ + Diphosphate + UMP  (cytosol)
   Genes: WP_015405022.1

47. Nicotinate-nucleotide adenylyltransferase, EC 2.7.7.18
   ATP + H+ + Nicotinate D-ribonucleotide <=> Deamino-NAD+ + Diphosphate  (cytosol)
   Genes: WP_083907308.1

48. 5'-nucleotidase (UMP), EC 3.1.3.5
   H2O + UMP => Phosphate + Uridine  (periplasm)

49. 5'-nucleotidase (CMP), EC 3.1.3.91
   CMP + H2O => Cytidine + Phosphate  (cytosol)
   Genes: WP_015403927.1

50. 5'-nucleotidase (AMP), EC 3.1.3.5
   AMP + H2O => Adenosine + Phosphate  (cytosol)
   Genes: WP_015403927.1

51. Adenosine kinase, EC 2.7.1.74
   Adenosine + ATP => ADP + AMP + H+  (cytosol)
   Genes: WP_015404963.1

52. Nucleoside-triphosphatase (GTP), EC 3.6.5.6
   GTP + H2O => GDP + H+ + Phosphate  (cytosol)
   Genes: WP_015403668.1

53. Nucleoside triphosphate pyrophosphorylase (gtp), EC 3.6.1.8
   GTP + H2O => GMP + H+ + Diphosphate  (cytosol)
   Genes: WP_015404471.1 or WP_015405022.1

54. Nucleoside triphosphate pyrophosphorylase (atp), EC 3.6.1.8
   ATP + H2O => AMP + H+ + Diphosphate  (cytosol)
   Genes: WP_015405022.1

55. Pyruvate kinase(2), EC 2.7.1.40
   H+ + Phosphoenolpyruvate + UDP => Pyruvate + UTP  (cytosol)
   Genes: WP_015402588.1

56. Pyruvate kinase(3), EC 2.7.1.40
   GDP + H+ + Phosphoenolpyruvate => GTP + Pyruvate  (cytosol)
   Genes: WP_015402588.1

57. Ribonucleoside-diphosphate reductase (ADP), EC 1.17.4.1
   ADP + Reduced thioredoxin => DADP + H2O + Oxidized thioredoxin  (cytosol)
   Genes: WP_015403910.1 or WP_015405633.1

58. Deoxyadenylate kinase, EC 2.7.4.3
   ATP + DAMP <=> ADP + DADP  (cytosol)
   Genes: WP_015404963.1 or WP_015405699.1

59. Nucleoside-diphosphate kinase (ATP:dADP), EC 2.7.4.6
   ATP + DADP <=> ADP + DATP  (cytosol)
   Genes: WP_015404963.1

60. Nucleoside triphosphate pyrophosphorylase (datp), EC 3.6.1.19
   DATP + H2O => DAMP + H+ + Diphosphate  (cytosol)
   Genes: WP_015405022.1

61. 5'-nucleotidase (dAMP), EC 3.1.3.89
   DAMP + H2O => Deoxyadenosine + Phosphate  (cytosol)
   Genes: WP_015403927.1

62. Ribonucleoside-diphosphate reductase (GDP), EC 1.17.4.1
   GDP + Reduced thioredoxin => DGDP + H2O + Oxidized thioredoxin  (cytosol)
   Genes: WP_015403910.1 or WP_015405633.1

63. Deoxyguanylate kinase (dGMP:ATP), EC 2.7.4.8
   ATP + DGMP <=> ADP + DGDP  (cytosol)
   Genes: WP_015404362.1

64. Nucleoside-diphosphate kinase (ATP:dGDP), EC 2.7.4.6
   ATP + DGDP <=> ADP + DGTP  (cytosol)
   Genes: WP_015404963.1

65. Nucleoside triphosphate pyrophosphorylase (dgtp), EC 3.6.1.19
   DGTP + H2O => DGMP + H+ + Diphosphate  (cytosol)
   Genes: WP_015404471.1 or WP_015405022.1

66. 5'-nucleotidase (dGMP), EC 3.1.3.89
   DGMP + H2O => Deoxyguanosine + Phosphate  (cytosol)
   Genes: WP_015403927.1

67. Nucleoside triphosphate tripolyhydrolase, EC 3.1.5.1
   DGTP + H2O => Deoxyguanosine + Inorganic triphosphate  (cytosol)
   Genes: WP_015402466.1

68. Ribonucleoside-diphosphate reductase (UDP), EC 1.17.4.1
   Reduced thioredoxin + UDP => DUDP + H2O + Oxidized thioredoxin  (cytosol)
   Genes: WP_015403910.1 or WP_015405633.1

69. Nucleoside-diphosphate kinase (ATP:dUDP), EC 2.7.4.6
   ATP + DUDP <=> ADP + DUTP  (cytosol)
   Genes: WP_015404963.1

70. DUTP diphosphatase, EC 3.6.1.23
   DUTP + H2O => DUMP + H+ + Diphosphate  (cytosol)
   Genes: WP_015402298.1 or WP_015405022.1

71. 5'-nucleotidase (dUMP), EC 3.1.3.89
   DUMP + H2O => Deoxyuridine + Phosphate  (cytosol)
   Genes: WP_015403927.1

72. Deoxyuridine kinase (ATP:Deoxyuridine), EC 2.7.1.21
   ATP + Deoxyuridine => ADP + DUMP + H+  (cytosol)

73. Thymidylate synthase, EC 2.1.1.45
   DUMP + 5,10-Methylenetetrahydrofolate => 7,8-Dihydrofolate + DTMP  (cytosol)
   Genes: WP_015404587.1

74. DTMP kinase, EC 2.7.4.9
   ATP + DTMP <=> ADP + DTDP  (cytosol)
   Genes: WP_015405560.1

75. Nucleoside-diphosphate kinase (ATP:dTDP), EC 2.7.4.6
   ATP + DTDP <=> ADP + DTTP  (cytosol)
   Genes: WP_015404963.1

76. Nucleoside triphosphate pyrophosphorylase (dttp), EC 3.6.1.19
   DTTP + H2O => DTMP + H+ + Diphosphate  (cytosol)
   Genes: WP_015405022.1

77. 5'-nucleotidase (dTMP), EC 3.1.3.89
   DTMP + H2O => Phosphate + Thymidine  (cytosol)
   Genes: WP_015403927.1

78. Thymidine kinase (ATP:thymidine), EC 2.7.1.21
   ATP + Thymidine => ADP + DTMP + H+  (cytosol)
   Genes: WP_015405560.1

79. Uridylate kinase (dUMP), EC 2.7.4.9
   ATP + DUMP <=> ADP + DUDP  (cytosol)
   Genes: WP_015404312.1 or WP_015405560.1

80. Ribonucleoside-triphosphate reductase (ATP) (flavodoxin)
   ATP + Flavodoxin (reduced) - obsolete => DATP + H2O + Flavodoxin (oxidized) - obsolete  (cytosol)

Genes: WP_015404804.1, WP_015404963.1, WP_015404362.1, WP_015403012.1, WP_015403388.1, WP_015404763.1, WP_015404003.1, WP_015405535.1, WP_015403343.1, WP_015405699.1, WP_015402385.1, WP_015402480.1, WP_015402591.1, WP_015402811.1, WP_015403002.1, WP_015403820.1, WP_015403838.1, WP_015404101.1, WP_015404339.1, WP_015404755.1, WP_015405105.1, WP_015405458.1, WP_083907223.1, WP_015405560.1, WP_015402298.1, WP_015405022.1, WP_015403571.1, WP_083907306.1, WP_015403600.1, WP_015403555.1, WP_015403578.1, WP_015403568.1, WP_015403569.1, WP_015403570.1, WP_083907308.1, WP_015403927.1, WP_015403668.1, WP_015404471.1, WP_015403361.1, WP_015402466.1, WP_015404903.1, WP_015402311.1, WP_015402588.1, WP_015403910.1, WP_015405633.1, WP_015404587.1, WP_015404312.1, WP_015405138.1, WP_015405526.1, WP_015405527.1